A KEGG organism pathway
Organism: Sandaracinobacteroides saxicola (Prokaryotes > Bacteria > Alphaproteobacteria > Sandaracinobacteroides)
The steps and any description are KEGG's general ones. This genome's genes are matched to them by orthology.

## Interactions and regulation (reference wiring, genes placed by orthology)
  Key: -> activation, -| inhibition, => induced expression, =| repressed expression, --- binding, -+- dissociation, ..> indirect effect, -/- lost interaction, ... state change.
  the complex of H3309_04140 [fliN]/H3309_04200 [fliN] + H3309_04275 [fliM] + H3309_04155 [fliG] ..> the complex of motA + H3309_04230 [motB]

## Genes
  H3309_04155: flagellar motor switch protein FliG [K02410]
  H3309_04275: FliM/FliN family flagellar motor switch protein [K02416]
  H3309_04140: FliM/FliN family flagellar motor switch protein [K02417]
  H3309_04200: FliM/FliN family flagellar motor switch protein [K02417]
  motA (H3309_04235): flagellar motor stator protein MotA [K02556]
  H3309_04230: OmpA family protein [K02557]

The pathway described above: Bacterial chemotaxis - Sandaracinobacteroides saxicola
KEGG pathway sand02030
Class: Cellular Processes > Cell motility
